One subsystem of Gut microbiome atlas model msp_1137, a genome-scale metabolic model of unclassified Blautia (metagenomic species pangenome msp_1137): 11 reactions.
The model file names no subsystems; reactions are grouped by the subsystem or pathway that their identifiers have in BiGG, VMH, KEGG or MetaCyc, so a group may be only a fragment of its pathway.

reaction | equation | compartment | EC | gene rule | PMID
2-Hydroxybutane-1,2,4-tricarboxylate 2-oxoglutarate-lyase | H2O + Acetyl-CoA + 2-Oxoglutarate => CoA + H+ + Homocitrate | cytosol | 2.3.3.14, 4.1.3.21 | - | -
L-2-Aminoadipate:2-oxoglutarate aminotransferase | 2-Oxoglutarate + L-2-Aminoadipate <=> L-Glutamate + 2-Oxoadipate | cytosol | 2.6.1.39 | - | -
Acetyl-L,L-diaminopimelate aminotransferase | 2-Oxoglutarate + N-acetyl-LL-2,6-diaminopimelate <=> L-Glutamate + L-2-Acetamido-6-oxopimelate | cytosol | 2.6.1.- | - | -
N-Succinyl-L-2,6-diaminoheptanedioate:2-ocoglytarate | 2-Oxoglutarate + N-Succinyl-L-2,6-diaminopimelate <=> L-Glutamate + N-Succinyl-L-2-amino-6-oxopimelate | cytosol | 2.6.1.17 | - | -
Acetyl-CoA:L-2,3,4,5-tetrahydrodipicolinate N2-acetyltransferase | H2O + Acetyl-CoA + tetrahydrodipicolinate <=> CoA + L-2-Acetamido-6-oxopimelate | cytosol | 2.3.1.89 | - | -
N6-Acetyl-LL-2,6-diaminoheptanedioate amidohydrolase | H2O + N-acetyl-LL-2,6-diaminopimelate => Acetate + LL-2,6-Diaminopimelate | cytosol | 3.5.1.47 | - | -
LL-2,6-Diaminoheptanedioate 2-epimerase | LL-2,6-Diaminopimelate <=> meso-2,6-Diaminopimelate | cytosol | 5.1.1.7 | - | -
UDP-N-acetylmuramoyl-L-alanyl-D-glutamate:meso-2,6- | ATP + meso-2,6-Diaminopimelate + UDP-N-acetylmuramoyl-L-alanyl-D-glutamate => ADP + Phosphate + H+ + UDP-N-acetylmuramoyl-L-alanyl-D-gamma-glutamyl-meso-2-6-diaminopimelate | cytosol | 6.3.2.13 | - | -
UDP-N-acetylmuramoyl-L-alanyl-D-glutamyl-meso-2,6- | ATP + Ala-Ala + UDP-N-acetylmuramoyl-L-alanyl-D-gamma-glutamyl-meso-2-6-diaminopimelate => ADP + Phosphate + H+ + UDP-N-acetylmuramoyl-L-alanyl-D-glutamyl-6-carboxy-L-lysyl-D-alanyl- D-alanine | cytosol | 6.3.2.10, 6.3.2.15 | - | -
2,3,4,5-Tetrahydrodipicolinate:NAD+ oxidoreductase | NAD + tetrahydrodipicolinate <=> NADH + H+ + Dihydrodipicolinate | cytosol | 1.3.1.26 | - | -
2,3,4,5-Tetrahydrodipicolinate:NADP+ oxidoreductase | NADP + tetrahydrodipicolinate <=> NADPH + H+ + Dihydrodipicolinate | cytosol | 1.3.1.26 | - | -

Subsystem: Lysine biosynthesis